Fatty acid biosynthesis in Heterodermia speciosa

Class: Lipid metabolism. Proteins placed by automatic annotation (unreviewed entries).

Member: very-long-chain (3R)-3-hydroxyacyl-CoA dehydratase (EC 4.2.1.134). Genes: HETSPECPRED_003492 (A0A8H3EC03)
  a very-long-chain (3R)-3-hydroxyacyl-CoA = a very-long-chain (2E)-enoyl-CoA + H2O [RHEA:45812]
Member: very-long-chain 3-oxoacyl-CoA reductase (EC 1.1.1.330). Genes: HETSPECPRED_007566 (A0A8H3FZ93)
  a very-long-chain (3R)-3-hydroxyacyl-CoA + NADP(+) = a very-long-chain 3-oxoacyl-CoA + NADPH + H(+) [RHEA:48680]
